# Biotin metabolism - Planococcus antarcticus
KEGG pathway pana00780
Organism: Planococcus antarcticus (Prokaryotes > Bacteria > Bacilli > Planococcus)
Projected from a reference pathway through KEGG orthologs, so not all of it need apply to this organism.
Class: Metabolism > Metabolism of cofactors and vitamins

Biotin (vitamin H or vitamin B7) is the essential cofactor of biotin-dependent carboxylases, such as pyruvate carboxylase and acetyl-CoA carboxylase. Mammals cannot synthesize biotin, while in bacteria, fungi, and plants it is synthesized from pimelate thioester through different pathways. In E. coli and many organisms, pimelate thioester is derived from malonyl-ACP. The pathway starts with the methylation to malonyl-ACP methyl ester, followed by the fatty acid chain elongation cycle to form pimeloyl-ACP methyl ester, which is then demethylated to form pimeloyl-ACP. Pimeloyl-ACP is converted to biotin through the final four steps in the biotin bicyclic ring assembly, which are conserved among biotin-producing organisms. In B. subtilis, biotin is derived from pimeloyl-ACP formed by oxidative cleavage of long-chain acyl-ACPs. Some bacteria synthesize biotin from pimeloyl-CoA derived from pimelate. Biotin is covalently attached to biotin-dependent carboxylase by biotin protein ligase, also known as holocarboxylase synthase in mammals, to form an active holocarboxylase. After degradation of the biotinylated carboxylase into biocytin, it is further degraded by biotinidase to release free biotin, which is recycled in holocarboxylase synthesis. Biotin is catabolized by beta-oxidation of the valeric acid side chain or oxidation of sulfur in the heterocyclic ring.

## Pimeloyl-ACP biosynthesis, BioC-BioH pathway, malonyl-ACP => pimeloyl-ACP (module M00572, partly present)
Step 1: Malonyl-[acyl-carrier protein] => Malonyl-[acp] methyl ester. Reaction R09543. No gene is listed for this step.
Step 2: Malonyl-[acp] methyl ester => 3-Ketoglutaryl-[acp] methyl ester. Malonyl-[acp] methyl ester + Malonyl-[acyl-carrier protein] <=> 3-Ketoglutaryl-[acp] methyl ester + CO2 + Acyl-carrier protein (R10115, EC 2.3.1.179). Catalysed by 3-oxoacyl-[acyl-carrier-protein] synthase II: BBH88_08485.
Step 3: 3-Ketoglutaryl-[acp] methyl ester => 3-Hydroxyglutaryl-[acp] methyl ester. 3-Ketoglutaryl-[acp] methyl ester + NADPH + H+ <=> 3-Hydroxyglutaryl-[acp] methyl ester + NADP+ (R10116, EC 1.1.1.100). Catalysed by 3-oxoacyl-[acyl-carrier protein] reductase: BBH88_00915, BBH88_09495, BBH88_09775, BBH88_16665.
Step 4: 3-Hydroxyglutaryl-[acp] methyl ester => Enoylglutaryl-[acp] methyl ester. 3-Hydroxyglutaryl-[acp] methyl ester <=> Enoylglutaryl-[acp] methyl ester + H2O (R10117, EC 4.2.1.59). Catalysed by 3-hydroxyacyl-[acyl-carrier-protein] dehydratase: BBH88_07000.
Step 5: Enoylglutaryl-[acp] methyl ester => Glutaryl-[acp] methyl ester. Enoylglutaryl-[acp] methyl ester + NADPH + H+ <=> Glutaryl-[acp] methyl ester + NADP+ (R10118, EC 1.3.1.10). Catalysed by enoyl-[acyl-carrier protein] reductase I: BBH88_08620.
Step 6: Glutaryl-[acp] methyl ester => 3-Ketopimeloyl-[acp] methyl ester. Glutaryl-[acp] methyl ester + Malonyl-[acyl-carrier protein] <=> 3-Ketopimeloyl-[acp] methyl ester + CO2 + Acyl-carrier protein (R10119, EC 2.3.1.179). Catalysed by 3-oxoacyl-[acyl-carrier-protein] synthase II: BBH88_08485.
Step 7: 3-Ketopimeloyl-[acp] methyl ester => 3-Hydroxypimeloyl-[acp] methyl ester. 3-Ketopimeloyl-[acp] methyl ester + NADPH + H+ <=> 3-Hydroxypimeloyl-[acp] methyl ester + NADP+ (R10120, EC 1.1.1.100). Catalysed by 3-oxoacyl-[acyl-carrier protein] reductase: BBH88_00915, BBH88_09495, BBH88_09775, BBH88_16665.
Step 8: 3-Hydroxypimeloyl-[acp] methyl ester => Enoylpimeloyl-[acp] methyl ester. 3-Hydroxypimeloyl-[acp] methyl ester <=> Enoylpimeloyl-[acp] methyl ester + H2O (R10121, EC 4.2.1.59). Catalysed by 3-hydroxyacyl-[acyl-carrier-protein] dehydratase: BBH88_07000.
Step 9: Enoylpimeloyl-[acp] methyl ester => Pimeloyl-[acyl-carrier protein] methyl ester. Enoylpimeloyl-[acp] methyl ester + NADPH + H+ <=> Pimeloyl-[acyl-carrier protein] methyl ester + NADP+ (R10122, EC 1.3.1.10). Catalysed by enoyl-[acyl-carrier protein] reductase I: BBH88_08620.
Step 10: Pimeloyl-[acyl-carrier protein] methyl ester => Pimeloyl-[acyl-carrier protein]. Reaction R09725. No gene is listed for this step.

## Further reactions
- Biotin => Biotinyl-5'-AMP. ATP + Biotin <=> Diphosphate + Biotinyl-5'-AMP (R01074, EC 6.3.4.15). Catalysed by BirA family transcriptional regulator, biotin operon repressor / biotin---[acetyl-CoA-carboxylase] ligase: BBH88_10365.
- Biotinyl-5'-AMP => Holo-[carboxylase]. Biotinyl-5'-AMP + Apo-[carboxylase] <=> AMP + Holo-[carboxylase] (R05145, EC 6.3.4.15). Catalysed by BirA family transcriptional regulator, biotin operon repressor / biotin---[acetyl-CoA-carboxylase] ligase: BBH88_10365.
